Organism: Populus trichocarpa
Source: MapMan bin assignment (PLAZA 5.0)

Genes assigned to this bin (2):
- LOC18107429 (proline dehydrogenase 2, mitochondrial)
- LOC7468373 (proline dehydrogenase 2, mitochondrial)

MapMan bin: Amino acid metabolism > degradation > proline > proline dehydrogenase
Identifier: 4.2.3.1
Parent bin: Amino acid metabolism > degradation > proline
